# Integrated stress response (ISR) signaling pathway - Vitreoscilla stercoraria
KEGG pathway vst04156
Organism: Vitreoscilla stercoraria (Prokaryotes > Bacteria > Betaproteobacteria > Vitreoscilla)
Projected from a reference pathway through KEGG orthologs, so not all of it need apply to this organism.
Class: Cellular Processes > Cell growth and death

Genes
htpG (LVJ81_01795): molecular chaperone HtpG [K04079]
LVJ81_01500: tRNA-Met [K14230]
LVJ81_01505: tRNA-Met [K14230]
LVJ81_04705: tRNA-Ile [K14230]
LVJ81_12170: tRNA-Met [K14230]
LVJ81_12175: tRNA-Met [K14230]
dnaK (LVJ81_01470): molecular chaperone DnaK [K04043]
groL (LVJ81_11245): chaperonin GroEL [K04077; EC 5.6.1.7]
